EMBL GEMs Pontibacter roseus DSM 17521: genome-scale metabolic model of Pontibacter roseus DSM 17521
Built automatically with CarveMe from the RefSeq genome (Machado et al. 2018, PMID 30192979).

The model has 1604 reactions, 1173 metabolites and 710 genes. Metabolites by compartment: cytosol 828, periplasm 185, extracellular space 160.
The model file names no subsystems; reactions are grouped by the subsystem or pathway that their identifiers have in BiGG, VMH, KEGG or MetaCyc, so a group may be only a fragment of its pathway.

Subsystems (reactions, genes):
- Exchange and demand reactions: 159, 0
- Glycerophospholipid metabolism: 127, 13
- Cofactor and Prosthetic Group Biosynthesis: 110, 99
- Cell Envelope Biosynthesis: 108, 42
- Nucleotide Salvage Pathway: 93, 49
- Transport, Inner Membrane: 88, 23
- Alternate Carbon Metabolism: 83, 64
- Lipopolysaccharide Biosynthesis / Recycling: 74, 32
- Transport, Outer Membrane Porin: 69, 4
- Transport: 54, 31
- Membrane Lipid Metabolism: 50, 22
- Transport, extracellular: 32, 31
- Inorganic Ion Transport and Metabolism: 32, 14
- Transport, Outer Membrane: 28, 9
- Arginine and proline metabolism: 25, 27
- Murein Recycling: 23, 17
- Purine and Pyrimidine Biosynthesis: 22, 22
- Glycolysis / Gluconeogenesis: 21, 27
- Methionine Metabolism: 20, 15
- Tyrosine, Tryptophan, and Phenylalanine Metabolism: 20, 21
- Lysine metabolism: 16, 9
- Histidine metabolism: 15, 14
- Reactions with no subsystem: 15, 10
- Amino acids and related molecules: 14, 10
- Valine, leucine, and isoleucine metabolism: 13, 6
- Murein Biosynthesis: 13, 10
- Threonine and Lysine Metabolism: 13, 15
- Cysteine Metabolism: 12, 19
- Aromatic Compound degradation: 11, 4
- Citric Acid Cycle: 11, 14
- Oxidative Phosphorylation: 11, 28
- Glycine and Serine Metabolism: 10, 14
- Folate Metabolism: 9, 7
- Alanine and Aspartate Metabolism: 8, 13
- Pentose phosphate pathway: 8, 8
- Lipids: 7, 7
- Nitrogen metabolism: 7, 5
- 4 hydroxyphenylacetate catabolism: 6, 3
- Tyrosine metabolism: 6, 3
- Anaplerotic Reactions: 6, 8
- Aromatic Compounds Degradation, B Ketoadipate pathway: 5, 4
- Pyruvate metabolism: 5, 5
- NAD Metabolism: 5, 3
- Amino Acid Metabolism: 4, 4
- Sulfur metabolism: 4, 1
- Methylglyoxal Metabolism: 4, 9
- Pyrimidine metabolism: 4, 3
- Valine, leucine and isoleucine degradation: 4, 2
- Central Metabolism: 4, 9
- Xylan Metabolism: 4, 2
- Glutamate metabolism: 4, 5
- Glycine, serine, alanine, and threonine metabolism: 4, 3
- Riboflavin metabolism: 3, 3
- Nucleotides and nucleic acids: 3, 5
- Nucleotide Metabolism: 3, 3
- TCA cycle: 3, 5
- Fatty Acid Metabolism: 3, 0
- Glyoxylate and dicarboxylate metabolism: 3, 2
- Vitamins and Cofactor Biosynthesis: 3, 2
- Fatty Acid Degradation: 2, 3
- Propanoate metabolism: 2, 2
- Nucleotides: 2, 3
- Glycerolipid metabolism: 2, 3
- Tryptophan metabolism: 2, 2
- Purine metabolism: 2, 1
- Butanoate metabolism: 2, 4
- cyanophycin metabolism: 2, 2
- Membrane bioenergetics: 2, 1
- Other Amino Acid Metabolism: 2, 2
- Folate biosynthesis: 2, 2
- Energy Metabolism: 2, 1
- Carbohydrates and related molecules: 2, 1
- Glyoxylate Metabolism: 2, 1
- Glutathione metabolism: 2, 2
- Starch and sucrose metabolism: 2, 3
- Biomass and maintenance functions: 2, 3
- Gluconeogenesis: 2, 2
- Respiration: 2, 2
- Pentose and glucuronate interconversions: 2, 1
- Ubiquinone and other terpenoid-quinone biosynthesis: 1, 1
- Benzoate degradation: 1, 1
- Urea cycle and metabolism of amino groups: 1, 1
- Aminosugars metabolism: 1, 0
- IMP Biosynthesis: 1, 2
- 1 2 Propanediol Catabolism: 1, 0
- Redox Metabolism: 1, 1
- Ubiquinone Biosynthesis: 1, 1
- Starch metabolism: 1, 1
- Phenylalanine, tyrosine and tryptophan biosynthesis: 1, 2
- Urea cycle/amino group metabolism: 1, 2
- Cellulose Metabolism: 1, 0
- Alternate Carbon and Nitrogen source, Amines and Polyamines Metabolism: 1, 1
- UTP/CTP de novo Synthesis: 1, 1
- Tetrahydrobiopterin: 1, 1
- Fatty acid activation: 1, 2
- Galactose metabolism: 1, 1
- Glycine, serine and threonine metabolism: 1, 0
- One carbon pool by folate: 1, 2
- Membrane Metabolism: 1, 0
- Glycogen Metabolism: 1, 1
- Calvin cycle/Pentose phosphate pathway: 1, 1
- Citrate cycle (TCA cycle): 1, 1
- Fatty acid synthesis: 1, 2
- Fatty acid elongation: 1, 2
- Channel-type facilitator: 1, 6
- Respiratory chain: 1, 1
- Terpenoid backbone biosynthesis: 1, 0
- Nicotinate and nicotinamide metabolism: 1, 1
- Other: 1, 0
- Nitrite metabolism: 1, 1
- Arabinogalactan biosynthesis: 1, 1
- Aromatic Acid Breakdown: 1, 1
- Homogentisate Pathway: 1, 1
- Vitamin B6 metabolism: 1, 2
- Pyridoxine Metabolism: 1, 1
- Alternate Carbon source: 1, 0
- Fructose and mannose metabolism: 1, 1
- Secondary transporters: 1, 0
- SUC transport: 1, 0
- Cofactor and Prosthetic Group Metabolism: 1, 3
- ATP-driven transport: 1, 0
- UREA CYCLE: 1, 0

Biomass reaction Biomass reaction: 0.000215957 10-Formyltetrahydrofolate + 0.497466 L-Alanine + 0.000215957 S-Adenosyl-L-methionine + 0.286451 L-Arginine + 0.233442 L-Asparagine + 0.233442 L-Aspartate + 52.4155 ATP + 0.00504062 Calcium + 0.00504062 Chloride + 0.000557809 Coenzyme A + 9.68419e-05 Co2+ + 0.129292 CTP + 0.000686609 Cu2+ + 0.0886878 L-Cysteine + 0.0253397 DATP + 0.0261638 DCTP + 0.0261638 DGTP + 0.0253397 DTTP + 0.000215957 Flavin adenine dinucleotide oxidized + 0.00650293 Fe2+ + 0.00756142 Fe3+ + 0.254849 L-Glutamine + 0.254849 L-Glutamate + 0.59329 Glycine + 0.208303 GTP + 47.0666 H2O + 0.0917461 L-Histidine + 0.281354 L-Isoleucine + 0.189029 Potassium + 0.436303 L-Leucine + 0.332324 L-Lysine + 0.148832 L-Methionine + 0.00840103 Magnesium + 0.000215957 5,10-Methylenetetrahydrofolate + 0.000669178 Mn2+ + 9.68419e-05 Menaquinol 8 + 0.00177318 Nicotinamide adenine dinucleotide + 0.000432883 Nicotinamide adenine dinucleotide phosphate + 0.179414 L-Phenylalanine + 0.214074 L-Proline + 0.000215957 Pyridoxal 5'-phosphate + 0.000215957 Riboflavin + 0.208977 L-Serine + 0.004201 Sulfate + 0.000215957 5,6,7,8-Tetrahydrofolate + 0.000215957 Thiamine diphosphate + 0.245675 L-Threonine + 0.0550478 L-Tryptophan + 0.133541 L-Tyrosine + 0.0968419 Undecaprenyl-diphospho-N-acetylmuramoyl-(N-acetylglucosamine)-L-ala-D-glu-meso-2,6-diaminopimeloyl-D-ala-D-ala + 0.139553 UTP + 0.409798 L-Valine + 0.000330231 Zinc => 52.2462 ADP + 52.2462 H+ + 52.242 Phosphate + 0.749462 Diphosphate